methylerythritol phosphate pathway

Organism: Oryza sativa japonica Nipponbare
Source: RiceCyc 3.0 (computationally predicted pathway/genome database)

Identifier: NONMEVIPP-PWY
Synonyms: nonmevalonate isopentenyl diphosphate biosynthesis; methylerythritol phosphate degradation; MEP degradation; deoxyxylulose phosphate pathway; DXP pathway; Rohmer pathway; isopentenyl diphosphate biosynthesis -- mevalonate-independent; nonmevalonate isoprenoid pathway; MEP pathway
Pathway class: Hemiterpenes; Cofactors, Prosthetic Groups, Electron Carriers
Linked pathways: delta -> 3 -> -isopentenyl-pp -> geranylgeranyldiphosphate biosynthesis II (plastidic) -> phytyl-PP biosynthesis -> polyisoprenoid biosynthesis
Evidence: experimental
References: PMID 17634747

Steps:
1. pyruvate + D-glyceraldehyde-3-phosphate => 1-deoxy-D-xylulose 5-phosphate + CO2 (EC 2.2.1.7; DXS-RXN)
   enzyme: 1-Deoxy-D-xylulose-5-phosphate synthase, encoded by LOC_Os07g09190.1 (LOC_OS07G09190.1), LOC_Os05g33840.1 (LOC_OS05G33840.1); located in plastid; evidence: experimental, PMID 17634747
   enzyme: 1-deoxy-D-xylulose-5-phosphate synthase, encoded by LOC_Os06g05100.1 (LOC_OS06G05100.1); located in plastid; evidence: experimental, PMID 17634747
2. 1-deoxy-D-xylulose 5-phosphate + NADPH => 2-C-methyl-D-erythritol-4-phosphate + NADP+ (EC 1.1.1.267; DXPREDISOM-RXN)
   enzyme: 1-deoxy-D-xylulose-5-phosphate reductoisomerase, encoded by LOC_Os01g01710.1 (LOC_OS01G01710.1); located in plastid; evidence: experimental, PMID 17634747
3. 2-C-methyl-D-erythritol-4-phosphate + CTP => 4-(cytidine 5'-diphospho)-2-C-methyl-D-erythritol + diphosphate (EC 2.7.7.60; 2.7.7.60-RXN)
   enzyme: 4-diphosphocytidyl-2C-methyl-D-erythritol synthase, encoded by LOC_Os01g66360.1 (LOC_OS01G66360.1); located in plastid; evidence: experimental, PMID 17634747
4. 4-(cytidine 5'-diphospho)-2-C-methyl-D-erythritol + ATP => 2-phospho-4-(cytidine 5'-diphospho)-2-C-methyl-D-erythritol + ADP (EC 2.7.1.148; 2.7.1.148-RXN)
   enzyme: 4-(cytidine 5'-diphospho)-2-C-methyl-D-erythritol kinase, encoded by LOC_Os01g58790.1 (LOC_OS01G58790.1); located in plastid; evidence: experimental, PMID 17634747
5. 2-phospho-4-(cytidine 5'-diphospho)-2-C-methyl-D-erythritol => 2-C-methyl-D-erythritol-2,4-cyclodiphosphate + CMP (EC 4.6.1.12; RXN0-302)
   enzyme: pepsin A, putative, expressed, encoded by LOC_Os07g40260.1 (LOC_OS07G40260.1)
   enzyme: 2-C-methyl-D-erythritol 2,4-cyclodiphosphate synthase, encoded by LOC_Os02g45660.1 (LOC_OS02G45660.1); located in plastid; evidence: experimental, PMID 17634747
6. 2-C-methyl-D-erythritol-2,4-cyclodiphosphate + a protein dithiol => 1-hydroxy-2-methyl-2-(E)-butenyl 4-diphosphate + H2O + a protein disulfide (EC 1.17.4.3; RXN0-882)
   enzyme: 4-hydroxy-3-methylbut-2-en-1-yl diphosphate synthase, encoded by LOC_Os02g39160.1 (LOC_OS02G39160.1); evidence: experimental, PMID 17634747
7. 1-hydroxy-2-methyl-2-(E)-butenyl 4-diphosphate + NAD(P)H + H+ => Δ3-isopentenyl-PP + NAD(P)+ + H2O (EC 1.17.1.2; ISPH2-RXN)
   enzyme: 4-hydroxy-3-methylbut-2-enyl diphosphate reductase, encoded by LOC_Os03g52170.1 (LOC_OS03G52170.1); located in plastid; evidence: experimental, PMID 17634747
8. Δ3-isopentenyl-PP => dimethylallyl-PP (EC 5.3.3.2; IPPISOM-RXN)
   enzyme: isopentenyl-diphosphate delta-isomerase, encoded by LOC_Os07g36190.1 (LOC_OS07G36190.1), LOC_Os05g34180.1 (LOC_OS05G34180.1); located in plastid; evidence: experimental, PMID 17634747
9. 1-hydroxy-2-methyl-2-(E)-butenyl 4-diphosphate + NAD(P)H + H+ => dimethylallyl-PP + NAD(P)+ + H2O (EC 1.17.1.2; RXN0-884)
   enzyme: 4-hydroxy-3-methylbut-2-enyl diphosphate reductase, encoded by LOC_Os03g52170.1 (LOC_OS03G52170.1); located in plastid; evidence: experimental, PMID 17634747
   follows step 6

Genes (12): LOC_Os07g09190.1, LOC_Os06g05100.1, LOC_Os05g33840.1, LOC_Os01g01710.1, LOC_Os01g66360.1, LOC_Os01g58790.1, LOC_Os07g40260.1, LOC_Os02g45660.1, LOC_Os02g39160.1, LOC_Os03g52170.1, LOC_Os07g36190.1, LOC_Os05g34180.1
